A KEGG organism pathway
Organism: Bacteroides nordii (Prokaryotes > Bacteria > Bacteroidota > Bacteroides)
Genes are placed on KEGG's reference pathway by orthology. The organism may not use every step.

[Reaction sequence 1 (genes listed for only part of it)]
(1) Palmitoyl-CoA + L-Serine => 3-Dehydrosphinganine. Palmitoyl-CoA + L-Serine <=> 3-Dehydrosphinganine + CoA + CO2 (R01281, EC 2.3.1.50). Catalysed by serine palmitoyltransferase: K8P02_07520.
(2) 3-Dehydrosphinganine => Sphinganine. Sphinganine + NADP+ <=> 3-Dehydrosphinganine + NADPH + H+ (R02978, EC 1.1.1.102). Catalysed by 3-dehydrosphinganine reductase: K8P02_07080.
(3) Sphinganine => Dihydroceramide. Reaction R06517. No gene is listed for this step.
(4) Dihydroceramide => N-Acylsphingosine. Reaction R06519. No gene is listed for this step.

[Further reactions]
* 3-Dehydrosphinganine => Oxidized ceramide. 3-Dehydrosphinganine + Acyl-CoA <=> Oxidized ceramide + CoA (R13552, EC 2.3.1.-). Catalysed by bacterial ceramide synthase: K8P02_17685.
* Oxidized ceramide <=> Dihydroceramide (R13564, EC 1.-.-.-). Catalysed by ceramide reductase: K8P02_17870.
* Digalactosylceramide => Galactosylceramide. Digalactosylceramide + H2O <=> Galactosylceramide + D-Galactose (R04019, EC 3.2.1.22). Catalysed by alpha-galactosidase: K8P02_03325, K8P02_06630, K8P02_13445, K8P02_16650, K8P02_16675, K8P02_17650, K8P02_17935.
* Sulfatide => Galactosylceramide. Sulfatide + H2O <=> Galactosylceramide + Sulfate (R04856, EC 3.1.6.1). Catalysed by arylsulfatase: K8P02_17955.
* Glucosylceramide => N-Acylsphingosine. Glucosylceramide + H2O <=> D-Glucose + N-Acylsphingosine (R01498, EC 3.2.1.45). Catalysed by glucosylceramidase: K8P02_15625.
* Lactosylceramide => Glucosylceramide. Lactosylceramide + H2O <=> Glucosylceramide + D-Galactose (R03355, EC 3.2.1.23). Catalysed by beta-galactosidase: K8P02_01240, K8P02_03830, K8P02_06695, K8P02_06785, K8P02_08485, K8P02_11750, K8P02_11765, K8P02_15755, K8P02_16115, K8P02_17040, K8P02_17925.
* Gangliotriaosylceramide-II3 sulfate => Lactosylceramide sulfate. Gangliotriaosylceramide-II3 sulfate + H2O <=> Lactosylceramide sulfate + N-Acetyl-D-galactosamine (R12963, EC 3.2.1.52). Catalysed by hexosaminidase: K8P02_00090, K8P02_01880, K8P02_03735, K8P02_03825, K8P02_03850, K8P02_11770, K8P02_12765, K8P02_15535, K8P02_17915, K8P02_18270, K8P02_19555.
* GM4 => Galactosylceramide. Galactosylceramide + N-Acetylneuraminate <=> GM4 + H2O (R04018, EC 3.2.1.18). Catalysed by sialidase-1: K8P02_03820, K8P02_05290.
* Globoside => alpha-D-Galactosyl-(1->4)-beta-D-galactosyl-(1->4)-beta-D-glucosyl-(1<->1)-ceramide. alpha-D-Galactosyl-(1->4)-beta-D-galactosyl-(1->4)-beta-D-glucosyl-(1<->1)-ceramide + N-Acetyl-D-galactosamine <=> Globoside + H2O (R04184, EC 3.2.1.52). Catalysed by hexosaminidase: K8P02_00090, K8P02_01880, K8P02_03735, K8P02_03825, K8P02_03850, K8P02_11770, K8P02_12765, K8P02_15535, K8P02_17915, K8P02_18270, K8P02_19555.
* alpha-D-Galactosyl-(1->4)-beta-D-galactosyl-(1->4)-beta-D-glucosyl-(1<->1)-ceramide => Lactosylceramide. alpha-D-Galactosyl-(1->4)-beta-D-galactosyl-(1->4)-beta-D-glucosyl-(1<->1)-ceramide + H2O <=> D-Galactose + Lactosylceramide (R03618, EC 3.2.1.22). Catalysed by alpha-galactosidase: K8P02_03325, K8P02_06630, K8P02_13445, K8P02_16650, K8P02_16675, K8P02_17650, K8P02_17935.
* N-Acetyl-D-galactosaminyl-(N-acetylneuraminyl)-D-galactosyl-D-glucosylceramide => GM3. N-Acetyl-D-galactosaminyl-(N-acetylneuraminyl)-D-galactosyl-D-glucosylceramide + H2O <=> GM3 + N-Acetyl-D-galactosamine (R04586, EC 3.2.1.52). Catalysed by hexosaminidase: K8P02_00090, K8P02_01880, K8P02_03735, K8P02_03825, K8P02_03850, K8P02_11770, K8P02_12765, K8P02_15535, K8P02_17915, K8P02_18270, K8P02_19555.
* GM3 => Lactosylceramide. Lactosylceramide + N-Acetylneuraminate <=> GM3 + H2O (R03491, EC 3.2.1.18). Catalysed by sialidase-1: K8P02_03820, K8P02_05290.
* GA2 => Lactosylceramide. GA2 + H2O <=> Lactosylceramide + N-Acetyl-D-galactosamine (R03492, EC 3.2.1.52). Catalysed by hexosaminidase: K8P02_00090, K8P02_01880, K8P02_03735, K8P02_03825, K8P02_03850, K8P02_11770, K8P02_12765, K8P02_15535, K8P02_17915, K8P02_18270, K8P02_19555.
* D-Glucosylsphingosine => Sphingosine. D-Glucosylsphingosine + H2O <=> D-Glucose + Sphingosine (R13178, EC 3.2.1.45). Catalysed by glucosylceramidase: K8P02_15625.

The pathway described above: Sphingolipid metabolism - Bacteroides nordii
KEGG pathway bno00600
Class: Metabolism > Lipid metabolism
